Organism: Rhagologus leucostigma. Proteins placed by automatic annotation (unreviewed entries).

Member: diacylglycerol kinase (ATP) (EC 2.7.1.107); acylglycerol kinase (EC 2.7.1.94); ceramide kinase (EC 2.7.1.138). Genes: Agk (RHALEU_R13208, A0A7K8C3R6)
  a 1,2-diacyl-sn-glycerol + ATP = a 1,2-diacyl-sn-glycero-3-phosphate + ADP + H(+) [RHEA:10272]
  1,2-di-(9Z-octadecenoyl)-sn-glycerol + ATP = 1,2-di-(9Z-octadecenoyl)-sn-glycero-3-phosphate + ADP + H(+) [RHEA:40327]
  a 2-acylglycerol + ATP = a 2-acyl-sn-glycerol 3-phosphate + ADP + H(+) [RHEA:39847]
  a monoacylglycerol + ATP = a monoacyl-sn-glycero-3-phosphate + ADP + H(+) [RHEA:19293]
  1-hexadecanoyl-sn-glycerol + ATP = 1-hexadecanoyl-sn-glycero-3-phosphate + ADP + H(+) [RHEA:43308]
  N-(hexanoyl)sphing-4-enine + ATP = N-hexanoylsphing-4-enine 1-phosphate + ADP + H(+) [RHEA:43312]
  2-(5Z,8Z,11Z,14Z-eicosatetraenoyl)-glycerol + ATP = 2-(5Z,8Z,11Z,14Z-eicosatetraenoyl)-sn-glycero-3-phosphate + ADP + H(+) [RHEA:43316]
  a 1-acyl-sn-glycerol + ATP = a 1-acyl-sn-glycero-3-phosphate + ADP + H(+) [RHEA:33747]
  1-(5Z,8Z,11Z,14Z-eicosatetraenoyl)-sn-glycerol + ATP = 1-(5Z,8Z,11Z,14Z-eicosatetraenoyl)-sn-glycero-3-phosphate + ADP + H(+) [RHEA:43328]
  an N-acylsphing-4-enine + ATP = an N-acylsphing-4-enine 1-phosphate + ADP + H(+) [RHEA:17929]
  1-(9Z-octadecenoyl)-sn-glycerol + ATP = 1-(9Z-octadecenoyl)-sn-glycero-3-phosphate + ADP + H(+) [RHEA:41079]
Member: diacylglycerol kinase (ATP) (EC 2.7.1.107); alkylglycerol kinase (EC 2.7.1.93). Genes: Dgkq (RHALEU_R01934, A0A7K8C024)
  a 1,2-diacyl-sn-glycerol + ATP = a 1,2-diacyl-sn-glycero-3-phosphate + ADP + H(+) [RHEA:10272]
  1,2-di-(9Z-octadecenoyl)-sn-glycerol + ATP = 1,2-di-(9Z-octadecenoyl)-sn-glycero-3-phosphate + ADP + H(+) [RHEA:40327]
  1-octadecanoyl-2-(5Z,8Z,11Z,14Z-eicosatetraenoyl)-sn-glycerol + ATP = 1-octadecanoyl-2-(5Z,8Z,11Z,14Z-eicosatetraenoyl)-sn-glycero-3-phosphate + ADP + H(+) [RHEA:40323]
  1-O-hexadecyl-sn-glycerol + ATP = 1-O-hexadecyl-sn-glycero-3-phosphate + ADP + H(+) [RHEA:41672]
  1-O-hexadecyl-2-acetyl-sn-glycerol + ATP = 1-O-hexadecyl-2-acetyl-sn-glycero-3-phosphate + ADP + H(+) [RHEA:41676]
  1-O-alkyl-2-acyl-sn-glycerol + ATP = 1-O-alkyl-2-acyl-sn-glycero-3-phosphate + ADP + H(+) [RHEA:44072]
  a 1-O-alkyl-sn-glycerol + ATP = a 1-O-alkyl-sn-glycero-3-phosphate + ADP + H(+) [RHEA:16937]
Member: diacylglycerol kinase (ATP) (EC 2.7.1.107). Genes: Dgke (RHALEU_R12797, A0A7K8C9K5)
  a 1,2-diacyl-sn-glycerol + ATP = a 1,2-diacyl-sn-glycero-3-phosphate + ADP + H(+) [RHEA:10272]
  1,2-di-(9Z-octadecenoyl)-sn-glycerol + ATP = 1,2-di-(9Z-octadecenoyl)-sn-glycero-3-phosphate + ADP + H(+) [RHEA:40327]
  1-octadecanoyl-2-(9Z,12Z)-octadecadienoyl-sn-glycerol + ATP = 1-octadecanoyl-2-(9Z,12Z-octadecadienoyl)-sn-glycero-3-phosphate + ADP + H(+) [RHEA:40339]
  1,2-di-(5Z,8Z,11Z,14Z)-eicosatetraenoyl-sn-glycerol + ATP = 1,2-di-(5Z,8Z,11Z,14Z)-eicosatetraenoyl-sn-glycero-3-phosphate + ADP + H(+) [RHEA:40351]
  1-hexadecanoyl-2-(5Z,8Z,11Z,14Z-eicosatetraenoyl)-sn-glycerol + ATP = 1-hexadecanoyl-2-(5Z,8Z,11Z,14Z-eicosatetraenoyl)-sn-glycero-3-phosphate + ADP + H(+) [RHEA:40335]
  1-eicosanoyl-2-(5Z,8Z,11Z,14Z)-eicosatetraenoyl-sn-glycerol + ATP = 1-eicosanoyl-2-(5Z,8Z,11Z,14Z)-eicosatetraenoyl-sn-glycero-3-phosphate + ADP + H(+) [RHEA:40331]
  1,2-di-(9Z,12Z-octadecadienoyl)-sn-glycerol + ATP = 1,2-di-(9Z,12Z-octadecadienoyl)-sn-glycero-3-phosphate + ADP + H(+) [RHEA:40355]
Member: diacylglycerol kinase (ATP) (EC 2.7.1.107). Genes: Dgkd (RHALEU_R12845, A0A7K8C5J9), Dgkh (RHALEU_R10968, A0A7K8CDJ2)
  1,2-di-(9Z-octadecenoyl)-sn-glycerol + ATP = 1,2-di-(9Z-octadecenoyl)-sn-glycero-3-phosphate + ADP + H(+) [RHEA:40327]
  a 1,2-diacyl-sn-glycerol + ATP = a 1,2-diacyl-sn-glycero-3-phosphate + ADP + H(+) [RHEA:10272]
Member: diacylglycerol kinase (ATP) (EC 2.7.1.107). Genes: Dgki (RHALEU_R13207, A0A7K8C5E0)
  1,2-di-(9Z-octadecenoyl)-sn-glycerol + ATP = 1,2-di-(9Z-octadecenoyl)-sn-glycero-3-phosphate + ADP + H(+) [RHEA:40327]
  a 1,2-diacyl-sn-glycerol + ATP = a 1,2-diacyl-sn-glycero-3-phosphate + ADP + H(+) [RHEA:10272]
  1-octadecanoyl-2-(5Z,8Z,11Z,14Z-eicosatetraenoyl)-sn-glycerol + ATP = 1-octadecanoyl-2-(5Z,8Z,11Z,14Z-eicosatetraenoyl)-sn-glycero-3-phosphate + ADP + H(+) [RHEA:40323]
Member: diacylglycerol kinase (ATP) (EC 2.7.1.107). Genes: Dgkb_0 (RHALEU_R11229, A0A7K8C301), Dgkb_1 (RHALEU_R11363, A0A7K8CLA2)
  1,2-di-(9Z-octadecenoyl)-sn-glycerol + ATP = 1,2-di-(9Z-octadecenoyl)-sn-glycero-3-phosphate + ADP + H(+) [RHEA:40327]
  a 1,2-diacyl-sn-glycerol + ATP = a 1,2-diacyl-sn-glycero-3-phosphate + ADP + H(+) [RHEA:10272]
  1-octadecanoyl-2-(5Z,8Z,11Z,14Z-eicosatetraenoyl)-sn-glycerol + ATP = 1-octadecanoyl-2-(5Z,8Z,11Z,14Z-eicosatetraenoyl)-sn-glycero-3-phosphate + ADP + H(+) [RHEA:40323]
  1,2-didecanoyl-sn-glycerol + ATP = 1,2-didecanoyl-sn-glycero-3-phosphate + ADP + H(+) [RHEA:43428]
Member: diacylglycerol kinase (ATP) (EC 2.7.1.107); alkylglycerol kinase (EC 2.7.1.93). Genes: Dgkz (RHALEU_R00114, A0A7K8CG61)
  1,2-di-(9Z-octadecenoyl)-sn-glycerol + ATP = 1,2-di-(9Z-octadecenoyl)-sn-glycero-3-phosphate + ADP + H(+) [RHEA:40327]
  a 1,2-diacyl-sn-glycerol + ATP = a 1,2-diacyl-sn-glycero-3-phosphate + ADP + H(+) [RHEA:10272]
  1-octadecanoyl-2-(5Z,8Z,11Z,14Z-eicosatetraenoyl)-sn-glycerol + ATP = 1-octadecanoyl-2-(5Z,8Z,11Z,14Z-eicosatetraenoyl)-sn-glycero-3-phosphate + ADP + H(+) [RHEA:40323]
  1,2-didecanoyl-sn-glycerol + ATP = 1,2-didecanoyl-sn-glycero-3-phosphate + ADP + H(+) [RHEA:43428]
  1-O-alkyl-2-acyl-sn-glycerol + ATP = 1-O-alkyl-2-acyl-sn-glycero-3-phosphate + ADP + H(+) [RHEA:44072]
  a 1-O-alkyl-sn-glycerol + ATP = a 1-O-alkyl-sn-glycero-3-phosphate + ADP + H(+) [RHEA:16937]
  1-O-hexadecyl-sn-glycerol + ATP = 1-O-hexadecyl-sn-glycero-3-phosphate + ADP + H(+) [RHEA:41672]
  1-O-hexadecyl-2-acetyl-sn-glycerol + ATP = 1-O-hexadecyl-2-acetyl-sn-glycero-3-phosphate + ADP + H(+) [RHEA:41676]
  1-O-hexadecyl-2-(9Z-octadecenoyl)-sn-glycerol + ATP = 1-O-hexadecyl-2-(9Z-octadecenoyl)-sn-glycero-3-phosphate + ADP + H(+) [RHEA:40407]
  1-O-hexadecyl-2-(5Z,8Z,11Z,14Z-eicosatetraenoyl)-sn-glycerol + ATP = 1-O-hexadecyl-2-(5Z,8Z,11Z,14Z-eicosatetraenoyl)-sn-glycero-3-phosphate + ADP + H(+) [RHEA:40403]
  1-hexadecanoyl-2-(9Z-octadecenoyl)-sn-glycerol + ATP = 1-hexadecanoyl-2-(9Z-octadecenoyl)-sn-glycero-3-phosphate + ADP + H(+) [RHEA:43416]
  1-hexadecanoyl-2-(5Z,8Z,11Z,14Z-eicosatetraenoyl)-sn-glycerol + ATP = 1-hexadecanoyl-2-(5Z,8Z,11Z,14Z-eicosatetraenoyl)-sn-glycero-3-phosphate + ADP + H(+) [RHEA:40335]
  1,2-di-(5Z,8Z,11Z,14Z)-eicosatetraenoyl-sn-glycerol + ATP = 1,2-di-(5Z,8Z,11Z,14Z)-eicosatetraenoyl-sn-glycero-3-phosphate + ADP + H(+) [RHEA:40351]
  1-eicosanoyl-2-(5Z,8Z,11Z,14Z)-eicosatetraenoyl-sn-glycerol + ATP = 1-eicosanoyl-2-(5Z,8Z,11Z,14Z)-eicosatetraenoyl-sn-glycero-3-phosphate + ADP + H(+) [RHEA:40331]
  1-octadecanoyl-2-(4Z,7Z,10Z,13Z,16Z,19Z-docosahexaenoyl)-sn-glycerol + ATP = 1-octadecanoyl-2-(4Z,7Z,10Z,13Z,16Z,19Z-docosahexaenoyl)-sn-glycero-3-phosphate + ADP + H(+) [RHEA:40359]
  1-octadecanoyl-2-(9Z-octadecenoyl)-sn-glycerol + ATP = 1-octadecanoyl-2-(9Z-octadecenoyl)-sn-glycero-3-phosphate + ADP + H(+) [RHEA:43424]
  1-(9Z-octadecenoyl)-2-hexadecanoyl-sn-glycerol + ATP = 1-(9Z)-octadecenoyl-2-hexadecanoyl-sn-glycero-3-phosphate + ADP + H(+) [RHEA:43420]
  1,2-ditetradecanoyl-sn-glycerol + ATP = 1,2-ditetradecanoyl-sn-glycero-3-phosphate + ADP + H(+) [RHEA:43444]

Pathway: glycerolipid metabolism (lipid metabolism) in Rhagologus leucostigma.
